L-threonine degradation via oxydo-reductase pathway in Roseovarius pacificus

Class: Amino-acid degradation. Proteins placed by automatic annotation (unreviewed entries).

Sub-pathway: glycine from L-threonine
Step 1 of 2: L-threonine 3-dehydrogenase (EC 1.1.1.103). Genes: tdh (SAMN05444398_10669, A0A1M7DW99)
  L-threonine + NAD(+) = (2S)-2-amino-3-oxobutanoate + NADH + H(+) [RHEA:13161]
Step 2 of 2: glycine C-acetyltransferase (EC 2.3.1.29). Genes: kbl (SAMN05444398_10670, A0A1M7DVL0)
  glycine + acetyl-CoA = (2S)-2-amino-3-oxobutanoate + CoA [RHEA:20736]
